Protein biosynthesis > organelle machinery > peptide deformylation > formylmethionine deformylase (PDF)
Sequoiadendron giganteum, MapMan bin assignment (PLAZA 5.0)

Identifier: 17.7.6.1
Parent bin: Protein biosynthesis > organelle machinery > peptide deformylation

Genes assigned to this bin (1):
- SEGI_02624
